Peptidoglycan biosynthesis in Propionibacterium freudenreichii subsp. shermanii CIRM-BIA1

Class: Cell wall biogenesis. Proteins placed by automatic annotation (unreviewed entries).

Member: D-alanine--D-alanine ligase (EC 6.3.2.4). Genes: ddlA (PFREUD_13250, D7GE82)
  2 D-alanine + ATP = D-alanyl-D-alanine + ADP + phosphate + H(+) [RHEA:11224]
Member: UDP-N-acetylmuramate dehydrogenase (EC 1.3.1.98). Genes: murB (PFREUD_05480, D7GJ04)
  UDP-N-acetyl-alpha-D-muramate + NADP(+) = UDP-N-acetyl-3-O-(1-carboxyvinyl)-alpha-D-glucosamine + NADPH + H(+) [RHEA:12248]
Member: glutamate racemase (EC 5.1.1.3). Genes: murI (PFREUD_07580, D7GCM8)
  L-glutamate = D-glutamate [RHEA:12813]
Member: UDP-N-acetylmuramoyl-L-alanine--D-glutamate ligase (EC 6.3.2.9). Genes: murD (PFREUD_15520, D7GET9)
  UDP-N-acetyl-alpha-D-muramoyl-L-alanine + D-glutamate + ATP = UDP-N-acetyl-alpha-D-muramoyl-L-alanyl-D-glutamate + ADP + phosphate + H(+) [RHEA:16429]
Member: UDP-N-acetylmuramate--L-alanine ligase (EC 6.3.2.8). Genes: murC (PFREUD_15490, D7GET6)
  UDP-N-acetyl-alpha-D-muramate + L-alanine + ATP = UDP-N-acetyl-alpha-D-muramoyl-L-alanine + ADP + phosphate + H(+) [RHEA:23372]
Member: UDP-N-acetylmuramoyl-L-alanyl-D-glutamate--2,6-diaminopimelate ligase (EC 6.3.2.13). Genes: murE (PFREUD_15550, D7GEU2)
  UDP-N-acetyl-alpha-D-muramoyl-L-alanyl-D-glutamate + meso-2,6-diaminopimelate + ATP = UDP-N-acetyl-alpha-D-muramoyl-L-alanyl-gamma-D-glutamyl-meso-2,6-diaminopimelate + ADP + phosphate + H(+) [RHEA:23676]
Member: UDP-N-acetylmuramoyl-tripeptide--D-alanyl-D-alanine ligase (EC 6.3.2.10). Genes: murF (PFREUD_15540, D7GEU1)
  D-alanyl-D-alanine + UDP-N-acetyl-alpha-D-muramoyl-L-alanyl-gamma-D-glutamyl-meso-2,6-diaminopimelate + ATP = UDP-N-acetyl-alpha-D-muramoyl-L-alanyl-gamma-D-glutamyl-meso-2,6-diaminopimeloyl-D-alanyl-D-alanine + ADP + phosphate + H(+) [RHEA:28374]
Member: phospho-N-acetylmuramoyl-pentapeptide-transferase (EC 2.7.8.13). Genes: mraY (PFREUD_15530, D7GEU0)
  UDP-N-acetyl-alpha-D-muramoyl-L-alanyl-gamma-D-glutamyl-meso-2,6-diaminopimeloyl-D-alanyl-D-alanine + di-trans,octa-cis-undecaprenyl phosphate = di-trans,octa-cis-undecaprenyl diphospho-N-acetyl-alpha-D-muramoyl-L-alanyl-D-glutamyl-meso-2,6-diaminopimeloyl-D-alanyl-D-alanine + UMP [RHEA:28386]
Member: undecaprenyldiphospho-muramoylpentapeptide beta-N-acetylglucosaminyltransferase (EC 2.4.1.227). Genes: murG (PFREUD_15500, D7GET7)
  di-trans,octa-cis-undecaprenyl diphospho-N-acetyl-alpha-D-muramoyl-L-alanyl-D-glutamyl-meso-2,6-diaminopimeloyl-D-alanyl-D-alanine + UDP-N-acetyl-alpha-D-glucosamine = di-trans,octa-cis-undecaprenyl diphospho-[N-acetyl-alpha-D-glucosaminyl-(1->4)]-N-acetyl-alpha-D-muramoyl-L-alanyl-D-glutamyl-meso-2,6-diaminopimeloyl-D-alanyl-D-alanine + UDP + H(+) [RHEA:31227]
Member: lipid II isoglutaminyl synthase (glutamine-hydrolyzing) (EC 6.3.5.13); glutaminase (EC 3.5.1.2). Genes: cobB (PFREUD_07830, D7GCQ1)
  beta-D-GlcNAc-(1->4)-Mur2Ac(oyl-L-Ala-gamma-D-Glu-L-Lys-D-Ala-D-Ala)-di-trans,octa-cis-undecaprenyl diphosphate + L-glutamine + ATP + H2O = beta-D-GlcNAc-(1->4)-Mur2Ac(oyl-L-Ala-D-isoglutaminyl-L-Lys-D-Ala-D-Ala)-di-trans,octa-cis-undecaprenyl diphosphate + L-glutamate + ADP + phosphate + H(+) [RHEA:57928]
  L-glutamine + H2O = L-glutamate + NH4(+) [RHEA:15889]
Member: lipid II isoglutaminyl synthase (glutamine-hydrolyzing) (EC 6.3.5.13). Genes: murT (PFREUD_07840, D7GCQ2)
  beta-D-GlcNAc-(1->4)-Mur2Ac(oyl-L-Ala-gamma-D-Glu-L-Lys-D-Ala-D-Ala)-di-trans,octa-cis-undecaprenyl diphosphate + L-glutamine + ATP + H2O = beta-D-GlcNAc-(1->4)-Mur2Ac(oyl-L-Ala-D-isoglutaminyl-L-Lys-D-Ala-D-Ala)-di-trans,octa-cis-undecaprenyl diphosphate + L-glutamate + ADP + phosphate + H(+) [RHEA:57928]
  beta-D-GlcNAc-(1->4)-Mur2Ac(oyl-L-Ala-gamma-D-Glu-L-Lys-D-Ala-D-Ala)-di-trans,octa-cis-undecaprenyl diphosphate + ATP = beta-D-GlcNAc-(1->4)-Mur2Ac(oyl-L-Ala-gamma-D-O-P-Glu-L-Lys-D-Ala-D-Ala)-di-trans,octa-cis-undecaprenyl diphosphate + ADP [RHEA:59488]
  beta-D-GlcNAc-(1->4)-Mur2Ac(oyl-L-Ala-gamma-D-O-P-Glu-L-Lys-D-Ala-D-Ala)-di-trans,octa-cis-undecaprenyl diphosphate + NH4(+) = beta-D-GlcNAc-(1->4)-Mur2Ac(oyl-L-Ala-D-isoglutaminyl-L-Lys-D-Ala-D-Ala)-di-trans,octa-cis-undecaprenyl diphosphate + phosphate + H(+) [RHEA:57932]
Other members. Genes: PFREUD_00390 (D7GHG7)
